Organism: Corythaeola cristata. Proteins placed by automatic annotation (unreviewed entries).

Member: gamma-butyrobetaine dioxygenase (EC 1.14.11.1). Genes: Bbox1 (CORCRI_R12297, A0A851LBR6)
  4-(trimethylamino)butanoate + 2-oxoglutarate + O2 = carnitine + succinate + CO2 [RHEA:24028]
Other members. Genes: Tmlhe (CORCRI_R05948, A0A851M1K0)

Pathway: carnitine biosynthesis (amine and polyamine biosynthesis) in Corythaeola cristata.
